L-valine degradation in Labeo rohita

Class: Amino-acid degradation. Proteins placed by automatic annotation (unreviewed entries).

Member: 3-hydroxyisobutyrate dehydrogenase (EC 1.1.1.31). Genes: ROHU_020809 (A0A498MZS1), ROHU_015653 (A0A498NNB9)
  3-hydroxy-2-methylpropanoate + NAD(+) = 2-methyl-3-oxopropanoate + NADH + H(+) [RHEA:17681]
Member: 3-hydroxyisobutyryl-CoA hydrolase (EC 3.1.2.4). Genes: ROHU_017055 (A0A498NHU6)
  3-hydroxy-2-methylpropanoyl-CoA + H2O = 3-hydroxy-2-methylpropanoate + CoA + H(+) [RHEA:20888]
